Oxidative phosphorylation - Kocuria rosea
KEGG pathway krs00190
Organism: Kocuria rosea (Prokaryotes > Bacteria > Actinomycetota > Kocuria)
Projected from a reference pathway through KEGG orthologs, so not all of it need apply to this organism.
Class: Metabolism > Energy metabolism

[Reactions]
  Succinate + Quinone => Fumarate + Hydroquinone. Quinone + Succinate <=> Hydroquinone + Fumarate (R02164, EC 1.3.5.1). Catalysed by succinate dehydrogenase flavoprotein subunit: EQG70_13300; succinate dehydrogenase iron-sulfur subunit: EQG70_08825, EQG70_13305, EQG70_03575; succinate dehydrogenase cytochrome b subunit: sdhC (EQG70_13290), EQG70_03580; succinate dehydrogenase membrane anchor subunit: EQG70_13295.
  Ubiquinone + NADH + H+ => Ubiquinol + NAD+. Ubiquinone + NADH + H+ + 4 H+ <=> Ubiquinol + NAD+ + 4 H+ (R11945, EC 7.1.1.2). Catalysed by NADH-quinone oxidoreductase subunit A: EQG70_08445, EQG70_01280; NADH-quinone oxidoreductase subunit H: EQG70_01290, EQG70_08455; NADH-quinone oxidoreductase subunit J: EQG70_08460, EQG70_01295; NADH-quinone oxidoreductase subunit L: EQG70_08470, EQG70_01305; NADH-quinone oxidoreductase subunit M: EQG70_01310, EQG70_08475; NADH-quinone oxidoreductase subunit N: EQG70_01315, EQG70_08480; NAD(P)H-quinone oxidoreductase subunit 4L: EQG70_01300, EQG70_08465.

[Other genes on the map]
  EQG70_13205: NAD(P)/FAD-dependent oxidoreductase [K03885; EC 1.6.5.9]
  EQG70_09675: ubiquinol-cytochrome C reductase [K03890; EC 7.1.1.8]
  EQG70_09670: ubiquinol-cytochrome c reductase cytochrome b subunit [K03891; EC 7.1.1.8]
  EQG70_09680: c-type cytochrome [K03889; EC 7.1.1.8]
  EQG70_10410: protoheme IX farnesyltransferase [K02257; EC 2.5.1.141]
  EQG70_09640: cytochrome c oxidase subunit 4 [K27109; EC 7.1.1.9]
  EQG70_09685: heme-copper oxidase subunit III [K02276; EC 7.1.1.9]
  ctaD (EQG70_08830): cytochrome c oxidase subunit I [K02274; EC 7.1.1.9]
  ctaD (EQG70_01595): cytochrome c oxidase subunit I [K02274; EC 7.1.1.9]
  ctaD (EQG70_09635): cytochrome c oxidase subunit I [K02274; EC 7.1.1.9]
  coxB (EQG70_09630): cytochrome c oxidase subunit II [K02275; EC 7.1.1.9]
  EQG70_10400: heme A synthase [K02259; EC 1.17.99.9]
  EQG70_01470: cytochrome ubiquinol oxidase subunit I [K00425; EC 7.1.1.7]
  cydB (EQG70_01475): cytochrome d ubiquinol oxidase subunit II [K00426; EC 7.1.1.7]
  EQG70_07150: F0F1 ATP synthase subunit alpha [K02111; EC 7.1.2.2, 7.2.2.1]
  atpD (EQG70_07160): F0F1 ATP synthase subunit beta [K02112; EC 7.1.2.2, 7.2.2.1]
  EQG70_07155: F0F1 ATP synthase subunit gamma [K02115]
  EQG70_07145: F0F1 ATP synthase subunit delta [K02113]
  EQG70_07165: F0F1 ATP synthase subunit epsilon [K02114]
  atpB (EQG70_07130): ATP synthase F0 subunit A [K02108]
  EQG70_07140: F0F1 ATP synthase subunit B [K02109]
  atpE (EQG70_07135): ATP synthase F0 subunit C [K02110]
  EQG70_14385: inorganic diphosphatase [K01507; EC 3.6.1.1]
  EQG70_05620: RNA degradosome polyphosphate kinase [K00937; EC 2.7.4.1]
  ppk2 (EQG70_05655): polyphosphate kinase 2 [K22468; EC 2.7.4.34]
  ppk2 (EQG70_02850): polyphosphate kinase 2 [K22468; EC 2.7.4.34]

[Modules complete in this genome]
  Succinate dehydrogenase, prokaryotes (M00149)
  Cytochrome bc1 complex respiratory unit (M00151)
  Cytochrome c oxidase, prokaryotes (M00155)
  F-type ATPase, prokaryotes and chloroplasts (M00157)
